AMP biosynthesis via de novo pathway in Psychrobacter piechaudii

Class: Purine metabolism. Proteins placed by automatic annotation (unreviewed entries).

Sub-pathway: AMP from IMP
Step 1 of 2: adenylosuccinate synthase (EC 6.3.4.4). Genes: purA (A1232T_01891, A0A1R4GWW3)
  IMP + L-aspartate + GTP = N(6)-(1,2-dicarboxyethyl)-AMP + GDP + phosphate + 2 H(+) [RHEA:15753]
Step 2 of 2: adenylosuccinate lyase (EC 4.3.2.2). Genes: purB (A1232T_01742, A0A1R4GW98)
  N(6)-(1,2-dicarboxyethyl)-AMP = fumarate + AMP [RHEA:16853]
  (2S)-2-[5-amino-1-(5-phospho-beta-D-ribosyl)imidazole-4-carboxamido]succinate = 5-amino-1-(5-phospho-beta-D-ribosyl)imidazole-4-carboxamide + fumarate [RHEA:23920]
